Exopolysaccharide biosynthesis - Mycobacterium kubicae
KEGG pathway mku00543
Organism: Mycobacterium kubicae (Prokaryotes > Bacteria > Actinomycetota > Mycobacterium)
Projected from a reference pathway through KEGG orthologs, so not all of it need apply to this organism.
Class: Metabolism > Glycan biosynthesis and metabolism

Genes:
* I2456_19385: undecaprenyl/decaprenyl-phosphate alpha-N-acetylglucosaminyl 1-phosphate transferase [K02851; EC 2.7.8.33, 2.7.8.35]
* cysE (I2456_17000): serine O-acetyltransferase [K00640; EC 2.3.1.30]
* I2456_21250: serine acetyltransferase [K00640; EC 2.3.1.30]
